Organism: Quercus lobata
Source: MapMan bin assignment (PLAZA 5.0)

Genes assigned to this bin (12):
ARI7, LOC115950863, LOC115958246, LOC115967284, LOC115967421, LOC115968201, LOC115974262, LOC115974578, LOC115980789, QL01p046391, QL02p007118, QL02p007199

MapMan bin: Protein homeostasis > ubiquitin-proteasome system > ubiquitin-fold protein conjugation > ubiquitin conjugation (ubiquitylation) > ubiquitin-ligase E3 activities > RBR-type E3 ligase activities > E3 ubiquitin ligase (RBR-Ariadne)
Identifier: 19.2.2.1.4.4.1
Parent bin: Protein homeostasis > ubiquitin-proteasome system > ubiquitin-fold protein conjugation > ubiquitin conjugation (ubiquitylation) > ubiquitin-ligase E3 activities > RBR-type E3 ligase activities
